A KEGG organism pathway
Organism: Bifidobacterium eulemuris (Prokaryotes > Bacteria > Actinomycetota > Bifidobacterium)
Genes are placed on KEGG's reference pathway by orthology. The organism may not use every step.

Reactions
Propanoyl-CoA => (S)-Methylmalonyl-CoA. ATP + Propanoyl-CoA + HCO3- <=> ADP + Orthophosphate + (S)-Methylmalonyl-CoA (R01859, EC 6.4.1.3). Catalysed by propionyl-CoA carboxylase beta subunit: BE0216_08965; acetyl-CoA/propionyl-CoA/long-chain acyl-CoA carboxylase, biotin carboxylase, biotin carboxyl carrier protein: BE0216_08960.
2-Phosphoglycolate => Glycolate. 2-Phosphoglycolate + H2O <=> Glycolate + Orthophosphate (R01334, EC 3.1.3.18). Catalysed by phosphoglycolate phosphatase: BE0216_01845.
Glycine => L-Serine. 5,10-Methylenetetrahydrofolate + Glycine + H2O <=> Tetrahydrofolate + L-Serine (R00945, EC 2.1.2.1). Catalysed by glycine hydroxymethyltransferase: BE0216_02940.
Glycine => Ammonia. Glycine + Tetrahydrofolate + NAD+ <=> 5,10-Methylenetetrahydrofolate + Ammonia + CO2 + NADH + H+ (R01221, EC 1.4.1.27). Catalysed by dihydrolipoyl dehydrogenase: lpdA (BE0216_03160); glycine cleavage system H protein: gcvH (BE0216_09845).
Acetyl-CoA + Oxaloacetate <=> Citrate. Citrate + CoA <=> Acetyl-CoA + H2O + Oxaloacetate (R00351, EC 2.3.3.1). Catalysed by citrate synthase: BE0216_10315.
Citrate <=> cis-Aconitate. Citrate <=> cis-Aconitate + H2O (R01325, EC 4.2.1.3). Catalysed by aconitate hydratase A / 2-methylisocitrate dehydratase: acnA (BE0216_11620).
cis-Aconitate <=> Isocitrate. Isocitrate <=> cis-Aconitate + H2O (R01900, EC 4.2.1.3). Catalysed by aconitate hydratase A / 2-methylisocitrate dehydratase: acnA.
L-Glutamate => L-Glutamine. ATP + L-Glutamate + Ammonia <=> ADP + Orthophosphate + L-Glutamine (R00253, EC 6.3.1.2). Catalysed by glutamine synthetase: glnA (BE0216_03170), BE0216_11160.
4-Hydroxy-2-oxoglutarate <=> Pyruvate + Glyoxylate (R00470, EC 4.1.3.42). Catalysed by 2-dehydro-3-deoxyphosphogluconate aldolase / (4S)-4-hydroxy-2-oxoglutarate aldolase: eda (BE0216_05040), eda (BE0216_11775).
Ethylene glycol <=> Glycolaldehyde. Ethylene glycol + NAD+ <=> Glycolaldehyde + NADH + H+ (R01781, EC 1.1.1.77). Catalysed by lactaldehyde reductase: fucO (BE0216_04755), fucO (BE0216_05730).

Name of this pathway: Glyoxylate and dicarboxylate metabolism - Bifidobacterium eulemuris
KEGG pathway beu00630
Class: Metabolism > Carbohydrate metabolism
